Organism: Acinetobacter higginsii. Proteins placed by automatic annotation (unreviewed entries).

Sub-pathway: malonyl-CoA from acetyl-CoA
Step 1 of 1: biotin carboxylase (EC 6.3.4.14). Genes: F902_02201 (N9ST26)
  N(6)-biotinyl-L-lysyl-[protein] + hydrogencarbonate + ATP = N(6)-carboxybiotinyl-L-lysyl-[protein] + ADP + phosphate + H(+) [RHEA:13501]
Step 1 of 1: acetyl-CoA carboxytransferase (EC 2.1.3.15). Genes: accD (F902_04018, N9R522), accA (F902_04406, N9RT72)
  N(6)-carboxybiotinyl-L-lysyl-[protein] + acetyl-CoA = N(6)-biotinyl-L-lysyl-[protein] + malonyl-CoA [RHEA:54728]

Pathway: malonyl-CoA biosynthesis (lipid metabolism) in Acinetobacter higginsii.
